# Predicted complex PLXDC2-SMOC1-UBR2
Organism: Homo sapiens
Complex Portal accession: CPX-19221

Components:
- PLXDC2 (Plexin domain-containing protein 2, UniProt Q6UX71)
- UBR2 (E3 ubiquitin-protein ligase UBR2, UniProt Q8IWV8)
- SMOC1 (SPARC-related modular calcium-binding protein 1, UniProt Q9H4F8)

hu.MAP: huMAP3_02638.1
Evidence: machine learning method evidence used in automatic assertion (ECO:0008004)